Organism: Physcomitrium patens
Source: MapMan bin assignment (PLAZA 5.0)

Catalytic component NAA10 (2):
LOC112284249, LOC112295344

Auxiliary component NAA15 (3):
LOC112281698, LOC112280447, LOC112287880

MapMan bin: Protein modification > acetylation > NatA N-terminal acetylase complex
Identifier: 18.2.1
Parent bin: Protein modification > acetylation
Child terms with annotated genes: Protein modification > acetylation > NatA N-terminal acetylase complex > catalytic component NAA10 (2); Protein modification > acetylation > NatA N-terminal acetylase complex > auxiliary component NAA15 (3)
